Organism: Panicum hallii ("FIL2")

Inferred computationally, by protein orthology, from the curated rice pathway; names of forms and residue numbers follow that pathway's proteins.

Steps (the source gives no order; links and order are inferred where one step's product is used by another):

1. (1->4)-beta-D-glucan + UDP-xyl -> GXGG xyloglucan + UDP
(1->4)-beta-D-glucan + UDP-Xyl -> GXGG xyloglucan + UDP
Compartment: Golgi lumen
Where:
  UDP-Xyl = UDP-alpha-D-xylose(2-)
  GXGG xyloglucan = GXGG xylogulcan
Next: step 2

2. UDP-xyl + GXGG xyloglucan -> XXXG xyloglucan + UDP
2 UDP-Xyl + GXGG xyloglucan -> XXXG xyloglucan + 2 H+ + 2 UDP
Compartment: Golgi lumen
Catalyst: Xyloglucan Xylosyl transferase, xyloglucan 6-xylosyltransferase activity (EC 2.4.2.39)
Where:
  XXXG xyloglucan = XXXG xylogulcan
  Xyloglucan Xylosyl transferase = any of GQ55_1G369000, Homologues of Xyloglucan Xylosyl transferase (LOC_Os11g34390), GQ55_3G028600, GQ55_1G248400, GQ55_9G502800, Homologues of Xyloglucan xylosyl transferase (LOC_Os03g19330)
  Homologues of Xyloglucan Xylosyl transferase (LOC_Os11g34390) = any of GQ55_8G197100, GQ55_8G196500, GQ55_8G196700
  Homologues of Xyloglucan xylosyl transferase (LOC_Os03g19330) = any of GQ55_9G503000, GQ55_9G502900
Next: step 3

3. XXXG xyloglucan + UDP-Gal -> XXLG xyloglucan + UDP
XXXG xyloglucan + UDP-Gal -> XXLG xyloglucan + UDP
Compartment: Golgi lumen
Catalyst: GQ55_9G617000, hexosyltransferase activity (EC 2.4.1)
Where:
  UDP-Gal = UDP-alpha-D-galactose(2-)
  XXLG xyloglucan = XXLG xylogulcan

4. XLLG xyloglucan + GDP-fuc -> XLFG xyloglucan + GDP
XLLG xyloglucan + GDP-Fuc -> XLFG xyloglucan + GDP + H+
Compartment: Golgi lumen
Catalyst: alpha-1,2-fucosyltransferase, 3-galactosyl-N-acetylglucosaminide 4-alpha-L-fucosyltransferase activity (EC 2.4.1.65)
Where:
  XLLG xyloglucan = XLLG xylogulcan
  GDP-Fuc = GDP-beta-L-fucose(2-)
  XLFG xyloglucan = XLFG xylogulcan
  alpha-1,2-fucosyltransferase = any of GQ55_1G400500, GQ55_1G400600, GQ55_9G617000, GQ55_4G262900, Homologues of alpha-1,2-fucosyltransferase (LOC_Os08g24750), GQ55_2G279900
  Homologues of alpha-1,2-fucosyltransferase (LOC_Os08g24750) = any of GQ55_2G013000, GQ55_2G013100

Members (16): GQ55_1G248400, GQ55_1G369000, GQ55_1G400500, GQ55_1G400600, GQ55_2G013000, GQ55_2G013100, GQ55_2G279900, GQ55_3G028600, GQ55_4G262900, GQ55_8G196500, GQ55_8G196700, GQ55_8G197100, GQ55_9G502800, GQ55_9G502900, GQ55_9G503000, GQ55_9G617000

Pathway: Xyloglucan biosynthesis
Plant Reactome R-PHA-5655101; GO: xyloglucan biosynthetic process (GO:0009969)

Part of: Carbohydrate metabolism